MapMan bin: Cell cycle organisation > DNA replication > endoreduplication > somatic DNA topoisomerase VI complex > subunit TOP6B
Species: Chenopodium quinoa
Database: MapMan bin assignment (PLAZA 5.0)
Identifier: 13.2.6.1.2
Parent bin: Cell cycle organisation > DNA replication > endoreduplication > somatic DNA topoisomerase VI complex

Genes assigned to this bin (1):
- AUR62019250
